Triacylglycerol biosynthesis in Capsella rubella

Class: Glycerolipid metabolism. Proteins placed by automatic annotation (unreviewed entries).

Member: diacylglycerol O-acyltransferase (EC 2.3.1.20); long-chain-alcohol O-fatty-acyltransferase (EC 2.3.1.75). Genes: CARUB_v10028646mg (R0F0V3), CARUB_v10000814mg (R0FF25), CARUB_v10016964mg (R0FMP0), CARUB_v10018611mg (R0FSA6), CARUB_v10023110mg (R0FVR5), CARUB_v10025587mg (R0G1M2), CARUB_v10020227mg (R0GCM6), CARUB_v10020216mg (R0GGW0), CARUB_v10004683mg (R0GI81), CARUB_v10000833mg (R0GUH9), CARUB_v10023084mg (R0HC48), CARUB_v10003536mg (R0HG93), CARUB_v10019546mg (R0HLL6), CARUB_v10020217mg (R0IEG2)
  an acyl-CoA + a 1,2-diacyl-sn-glycerol = a triacyl-sn-glycerol + CoA [RHEA:10868]
  a long chain fatty alcohol + a fatty acyl-CoA = a long-chain alcohol wax ester + CoA [RHEA:38443]
Other members. Genes: CARUB_v10015450mg (R0HQY3)
